Organism: Aeromicrobium fastidiosum. Proteins placed by automatic annotation (unreviewed entries).

Sub-pathway: D-xylulose 5-phosphate from L-arabinose (bacterial route)
Step 1 of 3: L-arabinose isomerase (EC 5.3.1.4). Genes: araA (ESP62_004245, A0A641ATN0)
  beta-L-arabinopyranose = L-ribulose [RHEA:14821]
Step 2 of 3: ribulokinase (EC 2.7.1.16). Genes: araB (ESP62_004235, A0A641AR35)
  L-ribulose + ATP = L-ribulose 5-phosphate + ADP + H(+) [RHEA:22072]
  D-ribulose + ATP = D-ribulose 5-phosphate + ADP + H(+) [RHEA:17601]

Pathway: L-arabinose degradation via L-ribulose (carbohydrate degradation) in Aeromicrobium fastidiosum.
